Purine metabolism in Thermanaeromonas toyohensis ToBE
Subsystem of EMBL GEMs Thermanaeromonas toyohensis ToBE, a genome-scale metabolic model of Thermanaeromonas toyohensis ToBE. It holds 4 reactions and 1 gene.
The model file names no subsystems; reactions are grouped by the subsystem or pathway that their identifiers have in BiGG, VMH, KEGG or MetaCyc, so a group may be only a fragment of its pathway.

1. Allantoin transport in via proton symport
   Allantoin [extracellular space] + H+ [extracellular space] <-> Allantoin [cytosol] + H+ [cytosol]

2. Deoxyadenosine kinase, EC 2.7.1.76
   ATP + Deoxyadenosine -> ADP + DAMP + H+  (cytosol)

3. Deoxyguanosine kinase, EC 2.7.1.113, 2.7.1.145, 2.7.1.74
   ATP + Deoxyguanosine -> ADP + DGMP + H+  (cytosol)

4. Nucleoside diphosphate kinase  ATPIDP, EC 2.7.4.6
   ATP + IDP -> ADP + ITP  (cytosol)
   Genes: WP_084666893.1